# Glycolysis / Gluconeogenesis - Armigeres subalbatus
KEGG pathway asua00010
Organism: Armigeres subalbatus (Eukaryotes > Animals > Insects > Diptera)
Projected from a reference pathway through KEGG orthologs, so not all of it need apply to this organism.
Class: Metabolism > Carbohydrate metabolism

Glycolysis is the process of converting glucose into pyruvate and generating small amounts of ATP (energy) and NADH (reducing power). It is a central pathway that produces important precursor metabolites: six-carbon compounds of glucose-6P and fructose-6P and three-carbon compounds of glycerone-P, glyceraldehyde-3P, glycerate-3P, phosphoenolpyruvate, and pyruvate. Acetyl-CoA, another important precursor metabolite, is produced by oxidative decarboxylation of pyruvate. When the enzyme genes of this pathway are examined in completely sequenced genomes, the reaction steps of three-carbon compounds from glycerone-P to pyruvate form a conserved core module, which is found in almost all organisms and which sometimes contains operon structures in bacterial genomes. Gluconeogenesis is a synthesis pathway of glucose from noncarbohydrate precursors. It is essentially a reversal of glycolysis with minor variations of alternative paths.

Glycolysis (Embden-Meyerhof pathway), glucose => pyruvate (module M00001, complete in this genome):
1. alpha-D-Glucose => alpha-D-Glucose 6-phosphate. ATP + alpha-D-Glucose <=> ADP + alpha-D-Glucose 6-phosphate (R01786, EC 2.7.1.1). Catalysed by hexokinase: Hex-A (134224442). Alternatively: alpha-D-Glucose + ADP <=> alpha-D-Glucose 6-phosphate + AMP (R09085, EC 2.7.1.147). Catalysed by ADP-dependent glucokinase: 134211329.
2. alpha-D-Glucose 6-phosphate <=> D-Fructose 6-phosphate (R13199, EC 5.3.1.9). Catalysed by glucose-6-phosphate isomerase: Pgi (134225242).
3. D-Fructose 6-phosphate => D-Fructose 1,6-bisphosphate. ATP + D-Fructose 6-phosphate <=> ADP + D-Fructose 1,6-bisphosphate (R00756, EC 2.7.1.11). Catalysed by 6-phosphofructokinase 1: Pfk (134218307).
4. D-Fructose 1,6-bisphosphate <=> Glycerone phosphate + D-Glyceraldehyde 3-phosphate (R01068, EC 4.1.2.13). Catalysed by fructose-bisphosphate aldolase, class I: 134220953.
5. Glycerone phosphate <=> D-Glyceraldehyde 3-phosphate. D-Glyceraldehyde 3-phosphate <=> Glycerone phosphate (R01015, EC 5.3.1.1). Catalysed by triosephosphate isomerase (TIM): 134202772, 134227641.
6. D-Glyceraldehyde 3-phosphate <=> 3-Phospho-D-glyceroyl phosphate. D-Glyceraldehyde 3-phosphate + Orthophosphate + NAD+ <=> 3-Phospho-D-glyceroyl phosphate + NADH + H+ (R01061, EC 1.2.1.12). Catalysed by glyceraldehyde 3-phosphate dehydrogenase (phosphorylating): 134212435, 134225084.
7. 3-Phospho-D-glyceroyl phosphate <=> 3-Phospho-D-glycerate. ATP + 3-Phospho-D-glycerate <=> ADP + 3-Phospho-D-glyceroyl phosphate (R01512, EC 2.7.2.3). Catalysed by phosphoglycerate kinase: Pgk (134212305).
8. 3-Phospho-D-glycerate <=> 2-Phospho-D-glycerate. 2-Phospho-D-glycerate <=> 3-Phospho-D-glycerate (R01518, EC 5.4.2.11). Catalysed by 2,3-bisphosphoglycerate-dependent phosphoglycerate mutase: 134205119, 134228008.
9. 2-Phospho-D-glycerate <=> Phosphoenolpyruvate. 2-Phospho-D-glycerate <=> Phosphoenolpyruvate + H2O (R00658, EC 4.2.1.11). Catalysed by enolase 1/2/3: Eno (134212451).
10. Phosphoenolpyruvate => Pyruvate. ATP + Pyruvate <=> ADP + Phosphoenolpyruvate (R00200, EC 2.7.1.40). Catalysed by pyruvate kinase: 134219596, 134226904.

Pyruvate oxidation, pyruvate => acetyl-CoA (module M00307, complete in this genome):
1. Pyruvate + Thiamin diphosphate => 2-(alpha-Hydroxyethyl)thiamine diphosphate. Pyruvate + Thiamin diphosphate <=> 2-(alpha-Hydroxyethyl)thiamine diphosphate + CO2 (R00014, EC 1.2.4.1). Catalysed by pyruvate dehydrogenase E1 component subunit alpha: 134202105, 134225488, 134225526; pyruvate dehydrogenase E1 component subunit beta: Pdhb (134226604).
2. 2-(alpha-Hydroxyethyl)thiamine diphosphate + Enzyme N6-(lipoyl)lysine <=> [Dihydrolipoyllysine-residue acetyltransferase] S-acetyldihydrolipoyllysine + Thiamin diphosphate (R03270, EC 1.2.4.1). Catalysed by pyruvate dehydrogenase E1 component subunit alpha: 134202105, 134225488, 134225526; pyruvate dehydrogenase E1 component subunit beta: Pdhb.
3. [Dihydrolipoyllysine-residue acetyltransferase] S-acetyldihydrolipoyllysine <=> Acetyl-CoA + Enzyme N6-(dihydrolipoyl)lysine. Acetyl-CoA + Enzyme N6-(dihydrolipoyl)lysine <=> CoA + [Dihydrolipoyllysine-residue acetyltransferase] S-acetyldihydrolipoyllysine (R02569, EC 2.3.1.12). Catalysed by pyruvate dehydrogenase E2 component (dihydrolipoyllysine-residue acetyltransferase): muc (134212383).
* Alternative to steps 1-3: Pyruvate => Acetyl-CoA. Pyruvate + CoA + NAD+ <=> Acetyl-CoA + CO2 + NADH + H+ (R00209, EC 1.2.1.104). Catalysed by pyruvate dehydrogenase E1 component subunit alpha: 134202105, 134225488, 134225526; pyruvate dehydrogenase E1 component subunit beta: Pdhb; dihydrolipoyl dehydrogenase: 134226678; pyruvate dehydrogenase E2 component (dihydrolipoyllysine-residue acetyltransferase): muc.
4. Enzyme N6-(dihydrolipoyl)lysine <=> Enzyme N6-(lipoyl)lysine. Enzyme N6-(dihydrolipoyl)lysine + NAD+ <=> Enzyme N6-(lipoyl)lysine + NADH + H+ (R07618, EC 1.8.1.4). Catalysed by dihydrolipoyl dehydrogenase: 134226678.

Gluconeogenesis, oxaloacetate => fructose-6P (module M00003, partly present):
1. Oxaloacetate => Phosphoenolpyruvate. GTP + Oxaloacetate <=> GDP + Phosphoenolpyruvate + CO2 (R00431, EC 4.1.1.32). Catalysed by phosphoenolpyruvate carboxykinase (GTP): 134223759, 134224072, 134226344. Alternatively: ITP + Oxaloacetate <=> IDP + Phosphoenolpyruvate + CO2 (R00726, EC 4.1.1.32). Catalysed by phosphoenolpyruvate carboxykinase (GTP): 134223759, 134224072, 134226344.
2. Phosphoenolpyruvate <=> 2-Phospho-D-glycerate. Reaction R00658 (Eno), as in step 9 of module M00001.
3. 2-Phospho-D-glycerate <=> 3-Phospho-D-glycerate. Reaction R01518 (134205119, 134228008), as in step 8 of module M00001.
4. 3-Phospho-D-glycerate <=> 3-Phospho-D-glyceroyl phosphate. Reaction R01512 (Pgk), as in step 7 of module M00001.
5. 3-Phospho-D-glyceroyl phosphate <=> D-Glyceraldehyde 3-phosphate. Reaction R01061 (134212435, 134225084), as in step 6 of module M00001.
6. D-Glyceraldehyde 3-phosphate <=> Glycerone phosphate. Reaction R01015 (134202772, 134227641), as in step 5 of module M00001.
7. Glycerone phosphate + D-Glyceraldehyde 3-phosphate <=> D-Fructose 1,6-bisphosphate. Reaction R01068 (134220953), as in step 4 of module M00001.
8. D-Fructose 1,6-bisphosphate => D-Fructose 6-phosphate. Reaction R00762. No gene is listed for this step.

Further reactions:
* alpha-D-Glucose <=> beta-D-Glucose (R01602, EC 5.1.3.3). Catalysed by aldose 1-epimerase: 134221041.
* beta-D-Glucose => beta-D-Glucose 6-phosphate. ATP + beta-D-Glucose <=> ADP + beta-D-Glucose 6-phosphate (R01600, EC 2.7.1.1). Catalysed by hexokinase: Hex-A.
* beta-D-Glucose <=> beta-D-Glucose 6-phosphate. beta-D-Glucose + ADP <=> beta-D-Glucose 6-phosphate + AMP (R09086, EC 2.7.1.147). Catalysed by ADP-dependent glucokinase: 134211329.
* alpha-D-Glucose 6-phosphate => alpha-D-Glucose. alpha-D-Glucose 6-phosphate + H2O <=> alpha-D-Glucose + Orthophosphate (R01788, EC 3.1.3.9). Catalysed by glucose-6-phosphatase: G6P (134216518).
* alpha-D-Glucose 6-phosphate <=> beta-D-Glucose 6-phosphate (R02739, EC 5.1.3.15, 5.3.1.9). Catalysed by glucose-6-phosphate 1-epimerase: 134212830; glucose-6-phosphate isomerase: Pgi.
* alpha-D-Glucose 6-phosphate <=> beta-D-Fructose 6-phosphate (R02740, EC 5.3.1.9). Catalysed by glucose-6-phosphate isomerase: Pgi.
* 2,3-Bisphospho-D-glycerate => 2-Phospho-D-glycerate. 2,3-Bisphospho-D-glycerate + H2O <=> 2-Phospho-D-glycerate + Orthophosphate (R09532, EC 3.1.3.80). Catalysed by multiple inositol-polyphosphate phosphatase / 2,3-bisphosphoglycerate 3-phosphatase: 134214848, 134214851, Mipp2 (134225920).
* Acetate => Acetyl-CoA. ATP + Acetate + CoA <=> AMP + Diphosphate + Acetyl-CoA (R00235, EC 6.2.1.1). Catalysed by acetyl-CoA synthetase: AcCoAS (134210779).
* Acetaldehyde <=> Acetate. Acetaldehyde + NAD+ + H2O <=> Acetate + NADH + H+ (R00710, EC 1.2.1.3). Catalysed by aldehyde dehydrogenase (NAD+): 134211511, 134213118, 134217272, 134217273, Aldh (134223851), 134227156; aldehyde dehydrogenase family 7 member A1: Aldh7A1 (134205351).
* Acetaldehyde <=> Acetate. Acetaldehyde + NADP+ + H2O <=> Acetate + NADPH + H+ (R00711, EC 1.2.1.5). Catalysed by aldehyde dehydrogenase (NAD(P)+): 134211509.
* (S)-Lactate <=> Pyruvate. (S)-Lactate + NAD+ <=> Pyruvate + NADH + H+ (R00703, EC 1.1.1.27). Catalysed by L-lactate dehydrogenase: 134211367.
* Ethanol <=> Acetaldehyde. Ethanol + NADP+ <=> Acetaldehyde + NADPH + H+ (R00746, EC 1.1.1.2). Catalysed by alcohol dehydrogenase (NADP+): 134205051.
* Ethanol <=> Acetaldehyde. Ethanol + NAD+ <=> Acetaldehyde + NADH + H+ (R00754, EC 1.1.1.1). Catalysed by S-(hydroxymethyl)glutathione dehydrogenase / alcohol dehydrogenase: Fdh (134219757), 134219778, 134225439, 134225444.
* D-Glucose 1-phosphate <=> alpha-D-Glucose 6-phosphate (R00959, EC 5.4.2.2). Catalysed by phosphoglucomutase: Pgm1 (134210614); phosphoglucomutase / phosphopentomutase: Pgm2a (134212127).

Modules complete in this genome:
* Glycolysis, core module involving three-carbon compounds (M00002)
* Glycolysis (Embden-Meyerhof pathway), glucose => pyruvate (M00001)
* Pyruvate oxidation, pyruvate => acetyl-CoA (M00307)
